Pathway: Aminoacyl-tRNA biosynthesis - Acetobacterium woodii
KEGG pathway awo00970
Organism: Acetobacterium woodii (Prokaryotes > Bacteria > Clostridia > Acetobacterium)
Genes are placed on KEGG's reference pathway by orthology. The organism may not use every step.
Class: Genetic Information Processing > Translation

## Reactions
L-Tyrosine => L-Tyrosyl-tRNA(Tyr). ATP + L-Tyrosine + tRNA(Tyr) <=> AMP + Diphosphate + L-Tyrosyl-tRNA(Tyr) (R02918, EC 6.1.1.1). Catalysed by tyrosyl-tRNA synthetase: tyrS (Awo_c28750).
L-Alanine => L-Alanyl-tRNA. ATP + L-Alanine + tRNA(Ala) <=> AMP + Diphosphate + L-Alanyl-tRNA (R03038, EC 6.1.1.7). Catalysed by alanyl-tRNA synthetase: alaS (Awo_c09820).
L-Arginine => L-Arginyl-tRNA(Arg). ATP + L-Arginine + tRNA(Arg) <=> AMP + Diphosphate + L-Arginyl-tRNA(Arg) (R03646, EC 6.1.1.19). Catalysed by arginyl-tRNA synthetase: argS (Awo_c03650).
L-Asparaginyl-tRNA(Asn) => L-Aspartyl-tRNA(Asn). L-Asparaginyl-tRNA(Asn) + L-Glutamate + Orthophosphate + ADP <=> L-Aspartyl-tRNA(Asn) + L-Glutamine + ATP + H2O (R04212, EC 6.3.5.6). Catalysed by aspartyl-tRNA(Asn)/glutamyl-tRNA(Gln) amidotransferase subunit A: gatA2 (Awo_c02990); aspartyl-tRNA(Asn)/glutamyl-tRNA(Gln) amidotransferase subunit B: gatB2 (Awo_c03000); aspartyl-tRNA(Asn)/glutamyl-tRNA(Gln) amidotransferase subunit C: gatC (Awo_c02980).
L-Cysteine => L-Cysteinyl-tRNA(Cys). ATP + L-Cysteine + tRNA(Cys) <=> AMP + Diphosphate + L-Cysteinyl-tRNA(Cys) (R03650, EC 6.1.1.16). Catalysed by cysteinyl-tRNA synthetase: cysS (Awo_c29680).
L-Glutamate => L-Glutamyl-tRNA(Gln). ATP + L-Glutamate + tRNA(Gln) <=> AMP + Diphosphate + L-Glutamyl-tRNA(Gln) (R03651, EC 6.1.1.24). Catalysed by nondiscriminating glutamyl-tRNA synthetase: gltX (Awo_c21840).
L-Glutamine => Glutaminyl-tRNA. ATP + L-Glutamine + tRNA(Gln) <=> AMP + Diphosphate + Glutaminyl-tRNA (R03652, EC 6.1.1.18). Catalysed by glutaminyl-tRNA synthetase: glnS (Awo_c23860).
Glutaminyl-tRNA => L-Glutamyl-tRNA(Gln). Glutaminyl-tRNA + L-Glutamate + Orthophosphate + ADP <=> L-Glutamyl-tRNA(Gln) + L-Glutamine + ATP + H2O (R03905, EC 6.3.5.7). Catalysed by aspartyl-tRNA(Asn)/glutamyl-tRNA(Gln) amidotransferase subunit A: gatA2; aspartyl-tRNA(Asn)/glutamyl-tRNA(Gln) amidotransferase subunit B: gatB2; aspartyl-tRNA(Asn)/glutamyl-tRNA(Gln) amidotransferase subunit C: gatC.
Glycine => Glycyl-tRNA(Gly). ATP + Glycine + tRNA(Gly) <=> AMP + Diphosphate + Glycyl-tRNA(Gly) (R03654, EC 6.1.1.14). Catalysed by glycyl-tRNA synthetase: glyS (Awo_c25220).
L-Histidine => L-Histidyl-tRNA(His). ATP + L-Histidine + tRNA(His) <=> AMP + Diphosphate + L-Histidyl-tRNA(His) (R03655, EC 6.1.1.21). Catalysed by histidyl-tRNA synthetase: hisS (Awo_c28740).
L-Isoleucine => L-Isoleucyl-tRNA(Ile). ATP + L-Isoleucine + tRNA(Ile) <=> AMP + Diphosphate + L-Isoleucyl-tRNA(Ile) (R03656, EC 6.1.1.5). Catalysed by isoleucyl-tRNA synthetase: ileS (Awo_c08540).
L-Leucine => L-Leucyl-tRNA. ATP + L-Leucine + tRNA(Leu) <=> AMP + Diphosphate + L-Leucyl-tRNA (R03657, EC 6.1.1.4). Catalysed by leucyl-tRNA synthetase: leuS (Awo_c16790).
L-Lysine => L-Lysyl-tRNA. ATP + L-Lysine + tRNA(Lys) <=> AMP + Diphosphate + L-Lysyl-tRNA (R03658, EC 6.1.1.6). Catalysed by lysyl-tRNA synthetase, class II: lysS (Awo_c09390).
L-Methionine => L-Methionyl-tRNA. ATP + L-Methionine + tRNA(Met) <=> AMP + Diphosphate + L-Methionyl-tRNA (R03659, EC 6.1.1.10). Catalysed by methionyl-tRNA synthetase: metG (Awo_c35430).
L-Methionyl-tRNA + 10-Formyltetrahydrofolate <=> Tetrahydrofolate + N-Formylmethionyl-tRNA (R03940, EC 2.1.2.9). Catalysed by methionyl-tRNA formyltransferase: fmt (Awo_c21610).
L-Phenylalanine => L-Phenylalanyl-tRNA(Phe). ATP + L-Phenylalanine + tRNA(Phe) <=> AMP + Diphosphate + L-Phenylalanyl-tRNA(Phe) (R03660, EC 6.1.1.20). Catalysed by phenylalanyl-tRNA synthetase alpha chain: pheS (Awo_c19860); phenylalanyl-tRNA synthetase beta chain: pheT (Awo_c19850).
L-Proline => L-Prolyl-tRNA(Pro). ATP + L-Proline + tRNA(Pro) <=> AMP + Diphosphate + L-Prolyl-tRNA(Pro) (R03661, EC 6.1.1.15). Catalysed by prolyl-tRNA synthetase: proS (Awo_c10890).
L-Serine => L-Seryl-tRNA(Ser). ATP + L-Serine + tRNA(Ser) <=> AMP + Diphosphate + L-Seryl-tRNA(Ser) (R03662, EC 6.1.1.11). Catalysed by seryl-tRNA synthetase: serS (Awo_c09370).
L-Threonine => L-Threonyl-tRNA(Thr). ATP + L-Threonine + tRNA(Thr) <=> AMP + Diphosphate + L-Threonyl-tRNA(Thr) (R03663, EC 6.1.1.3). Catalysed by threonyl-tRNA synthetase: thrS (Awo_c19940).
L-Tryptophan => L-Tryptophanyl-tRNA(Trp). ATP + L-Tryptophan + tRNA(Trp) <=> AMP + Diphosphate + L-Tryptophanyl-tRNA(Trp) (R03664, EC 6.1.1.2). Catalysed by tryptophanyl-tRNA synthetase: trpS (Awo_c25610).
L-Valine => L-Valyl-tRNA(Val). ATP + L-Valine + tRNA(Val) <=> AMP + Diphosphate + L-Valyl-tRNA(Val) (R03665, EC 6.1.1.9). Catalysed by valyl-tRNA synthetase: valS (Awo_c19690).
L-Aspartate => L-Aspartyl-tRNA(Asp). tRNA(Asp) + L-Aspartate + ATP <=> L-Aspartyl-tRNA(Asp) + Diphosphate + AMP (R05577, EC 6.1.1.12). Catalysed by aspartyl-tRNA synthetase: aspS (Awo_c21750).
L-Glutamate => L-Glutamyl-tRNA(Glu). tRNA(Glu) + L-Glutamate + ATP <=> L-Glutamyl-tRNA(Glu) + Diphosphate + AMP (R05578, EC 6.1.1.24). Catalysed by nondiscriminating glutamyl-tRNA synthetase: gltX.
L-Serine => L-Seryl-tRNA(Sec). ATP + L-Serine + tRNA(Sec) <=> AMP + Diphosphate + L-Seryl-tRNA(Sec) (R08218, EC 6.1.1.11). Catalysed by seryl-tRNA synthetase: serS.
L-Seryl-tRNA(Sec) => L-Selenocysteinyl-tRNA(Sec). L-Seryl-tRNA(Sec) + Selenophosphoric acid <=> L-Selenocysteinyl-tRNA(Sec) + Orthophosphate (R08219, EC 2.9.1.1). Catalysed by L-seryl-tRNA(Ser) seleniumtransferase: selA (Awo_c08150).

## Other genes on the map
trnA1 (Awo_c24100): tRNA-Ala [K14218]
trnA2 (Awo_c25940): tRNA-Ala [K14218]
trnA3 (Awo_c29020): tRNA-Ala [K14218]
trnR1 (Awo_c03080): tRNA-Arg [K14219]
trnR2 (Awo_c10800): tRNA-Arg [K14219]
trnR3 (Awo_c14800): tRNA-Arg [K14219]
trnR4 (Awo_c28870): tRNA-Arg [K14219]
trnN1 (Awo_c24060): tRNA-Asn [K14220]
trnN2 (Awo_c28980): tRNA-Asn [K14220]
trnD1 (Awo_c24040): tRNA-Asp [K14221]
trnD2 (Awo_c24150): tRNA-Asp [K14221]
trnD3 (Awo_c28960): tRNA-Asp [K14221]
trnC (Awo_c24120): tRNA-Cys [K14222]
trnQ1 (Awo_c03100): tRNA-Gln [K14223]
trnQ2 (Awo_c06110): tRNA-Gln [K14223]
trnE1 (Awo_c24050): tRNA-Glu [K14224]
trnE2 (Awo_c28970): tRNA-Glu [K14224]
trnE3 (Awo_c29860): tRNA-Glu [K14224]
trnG1 (Awo_c03070): tRNA-Gly [K14225]
trnG2 (Awo_c24130): tRNA-Gly [K14225]
trnG3 (Awo_c28880): tRNA-Gly [K14225]
trnG4 (Awo_c28900): tRNA-Gly [K14225]
trnH (Awo_c03090): tRNA-His [K14226]
trnI1 (Awo_c24090): tRNA-Ile [K14227]
trnI2 (Awo_c29010): tRNA-Ile [K14227]
trnL1 (Awo_c14280): tRNA-Leu [K14228]
trnL2 (Awo_c21340): tRNA-Leu [K14228]
trnL3 (Awo_c27400): tRNA-Leu [K14228]
trnL4 (Awo_c28890): tRNA-Leu [K14228]
trnL5 (Awo_c29900): tRNA-Leu [K14228]
trnK1 (Awo_c03110): tRNA-Lys [K14229]
trnK2 (Awo_c24010): tRNA-Lys [K14229]
trnK3 (Awo_c27390): tRNA-Lys [K14229]
trnK4 (Awo_c28930): tRNA-Lys [K14229]
trnM1 (Awo_c26490): tRNA-Met [K14230]
trnM2 (Awo_c29870): tRNA-Met [K14230]
trnM3 (Awo_c29880): tRNA-Met [K14230]
trnM4 (Awo_c29890): tRNA-Met [K14230]
trnF1 (Awo_c24140): tRNA-Phe [K14231]
trnF2 (Awo_c26480): tRNA-Phe [K14231]
trnP1 (Awo_c21730): tRNA-Pro [K14232]
trnP2 (Awo_c22620): tRNA-Pro [K14232]
trnP3 (Awo_c26500): tRNA-Pro [K14232]
trnS1 (Awo_c01310): tRNA-Ser [K14233]
trnS2 (Awo_c06390): tRNA-Ser [K14233]
trnS3 (Awo_c06400): tRNA-Ser [K14233]
trnT1 (Awo_c11080): tRNA-Thr [K14234]
trnT2 (Awo_c24030): tRNA-Thr [K14234]
trnT3 (Awo_c28680): tRNA-Thr [K14234]
trnT4 (Awo_c28950): tRNA-Thr [K14234]
trnW (Awo_c19600): tRNA-Trp [K14235]
trnY1 (Awo_c24020): tRNA-Tyr [K14236]
trnY2 (Awo_c28690): tRNA-Tyr [K14236]
trnY3 (Awo_c28940): tRNA-Tyr [K14236]
trnV1 (Awo_c08090): tRNA-Val [K14237]
trnV2 (Awo_c18370): tRNA-Val [K14237]
trnV3 (Awo_c24160): tRNA-Val [K14237]
trnV4 (Awo_c29850): tRNA-Val [K14237]
trnU (Awo_c08180): tRNA-Sec [K14238]
